Organism: Brassica rapa
Source: PlantRegMap (part 2 of 2)
Method: promoter motif matches that lie in conserved elements or pass the FunTFBS conservation filter

Targets with a motif in a conserved element, continued:
LOC103844556, LOC103844582, LOC103844622, LOC103844699, LOC103844736, LOC103844749, LOC103844776, LOC103844789, LOC103844845, LOC103844941, LOC103844960, LOC103844986, LOC103844997, LOC103845000, LOC103845003, LOC103845095, LOC103845099, LOC103845181, LOC103845218, LOC103845221, LOC103845249, LOC103845250, LOC103845252, LOC103845253, LOC103845262,
LOC103845265, LOC103845271, LOC103845307, LOC103845415, LOC103845416, LOC103845418, LOC103845449, LOC103845461, LOC103845563, LOC103845603, LOC103845612, LOC103845618, LOC103845672, LOC103845706, LOC103845721, LOC103845727, LOC103845765, LOC103845774, LOC103845777, LOC103845804, LOC103845812, LOC103845817, LOC103845818, LOC103845822, LOC103845826,
LOC103845888, LOC103845896, LOC103845980, LOC103845981, LOC103846005, LOC103846080, LOC103846141, LOC103846150, LOC103846190, LOC103846211, LOC103846285, LOC103846289, LOC103846293, LOC103846299, LOC103846300, LOC103846309, LOC103846334, LOC103846342, LOC103846357, LOC103846374, LOC103846377, LOC103846383, LOC103846388, LOC103846400, LOC103846403,
LOC103846452, LOC103846468, LOC103846475, LOC103846476, LOC103846495, LOC103846498, LOC103846514, LOC103846520, LOC103846523, LOC103846579, LOC103846584, LOC103846587, LOC103846601, LOC103846641, LOC103846643, LOC103846661, LOC103846694, LOC103846702, LOC103846721, LOC103846729, LOC103846730, LOC103846753, LOC103846757, LOC103846760, LOC103846766,
LOC103846783, LOC103846785, LOC103846802, LOC103846874, LOC103846891, LOC103846892, LOC103846898, LOC103846902, LOC103846904, LOC103846906, LOC103846909, LOC103846943, LOC103846948, LOC103846955, LOC103846968, LOC103846975, LOC103846977, LOC103847043, LOC103847069, LOC103847073, LOC103847083, LOC103847087, LOC103847088, LOC103847121, LOC103847123,
LOC103847133, LOC103847139, LOC103847147, LOC103847151, LOC103847158, LOC103847159, LOC103847168, LOC103847173, LOC103847174, LOC103847175, LOC103847180, LOC103847181, LOC103847182, LOC103847184, LOC103847190, LOC103847201, LOC103847205, LOC103847217, LOC103847219, LOC103847227, LOC103847236, LOC103847250, LOC103847268, LOC103847272, LOC103847280,
LOC103847290, LOC103847307, LOC103847362, LOC103847368, LOC103847404, LOC103847419, LOC103847420, LOC103847433, LOC103847442, LOC103847452, LOC103847483, LOC103847521, LOC103847524, LOC103847541, LOC103847552, LOC103847558, LOC103847564, LOC103847575, LOC103847576, LOC103847598, LOC103847648, LOC103847649, LOC103847670, LOC103847721, LOC103847839,
LOC103847841, LOC103847895, LOC103847942, LOC103847962, LOC103847968, LOC103847980, LOC103848014, LOC103848033, LOC103848046, LOC103848055, LOC103848069, LOC103848096, LOC103848166, LOC103848231, LOC103848368, LOC103848511, LOC103848560, LOC103848569, LOC103848617, LOC103848765, LOC103848827, LOC103848830, LOC103848837, LOC103848870, LOC103848908,
LOC103848914, LOC103848915, LOC103848933, LOC103849071, LOC103849145, LOC103849148, LOC103849153, LOC103849177, LOC103849206, LOC103849211, LOC103849227, LOC103849290, LOC103849485, LOC103849598, LOC103849710, LOC103849728, LOC103849753, LOC103849768, LOC103849823, LOC103849855, LOC103849864, LOC103850000, LOC103850040, LOC103850074, LOC103850078,
LOC103850105, LOC103850158, LOC103850178, LOC103850180, LOC103850194, LOC103850233, LOC103850236, LOC103850285, LOC103850334, LOC103850402, LOC103850415, LOC103850449, LOC103850460, LOC103850471, LOC103850513, LOC103850528, LOC103850572, LOC103850575, LOC103850584, LOC103850585, LOC103850602, LOC103850608, LOC103850610, LOC103850612, LOC103850620,
LOC103850651, LOC103850676, LOC103850679, LOC103850680, LOC103850681, LOC103850708, LOC103850710, LOC103850733, LOC103850744, LOC103850779, LOC103850780, LOC103850793, LOC103850800, LOC103850804, LOC103850821, LOC103850829, LOC103850857, LOC103850862, LOC103850873, LOC103850909, LOC103850935, LOC103850953, LOC103850961, LOC103850981, LOC103850983,
LOC103851028, LOC103851038, LOC103851069, LOC103851096, LOC103851121, LOC103851133, LOC103851136, LOC103851137, LOC103851184, LOC103851194, LOC103851210, LOC103851214, LOC103851274, LOC103851287, LOC103851301, LOC103851319, LOC103851332, LOC103851333, LOC103851385, LOC103851427, LOC103851431, LOC103851432, LOC103851496, LOC103851524, LOC103851526,
LOC103851573, LOC103851606, LOC103851657, LOC103851714, LOC103851720, LOC103851746, LOC103851752, LOC103851765, LOC103851798, LOC103851799, LOC103851803, LOC103851859, LOC103851867, LOC103851897, LOC103851903, LOC103851924, LOC103851973, LOC103852042, LOC103852049, LOC103852053, LOC103852060, LOC103852099, LOC103852153, LOC103852260, LOC103852360,
LOC103852450, LOC103852481, LOC103852523, LOC103852551, LOC103852628, LOC103852638, LOC103852647, LOC103852672, LOC103852689, LOC103852706, LOC103852714, LOC103852725, LOC103852743, LOC103852845, LOC103852869, LOC103852880, LOC103852944, LOC103852968, LOC103853000, LOC103853012, LOC103853027, LOC103853034, LOC103853069, LOC103853083, LOC103853087,
LOC103853097, LOC103853218, LOC103853221, LOC103853229, LOC103853231, LOC103853240, LOC103853248, LOC103853257, LOC103853276, LOC103853296, LOC103853303, LOC103853336, LOC103853351, LOC103853367, LOC103853377, LOC103853422, LOC103853469, LOC103853481, LOC103853567, LOC103853568, LOC103853611, LOC103853641, LOC103853691, LOC103853752, LOC103853789,
LOC103853790, LOC103853807, LOC103853956, LOC103853973, LOC103854015, LOC103854060, LOC103854166, LOC103854213, LOC103854303, LOC103854324, LOC103854334, LOC103854436, LOC103854459, LOC103854469, LOC103854470, LOC103854496, LOC103854519, LOC103854554, LOC103854560, LOC103854575, LOC103854589, LOC103854633, LOC103854648, LOC103854661, LOC103854662,
LOC103854713, LOC103854779, LOC103854862, LOC103854863, LOC103854922, LOC103854940, LOC103854965, LOC103854978, LOC103855039, LOC103855085, LOC103855102, LOC103855135, LOC103855136, LOC103855195, LOC103855214, LOC103855215, LOC103855255, LOC103855268, LOC103855275, LOC103855290, LOC103855297, LOC103855327, LOC103855399, LOC103855407, LOC103855408,
LOC103855411, LOC103855425, LOC103855428, LOC103855445, LOC103855447, LOC103855455, LOC103855458, LOC103855469, LOC103855502, LOC103855518, LOC103855520, LOC103855522, LOC103855570, LOC103855586, LOC103855617, LOC103855618, LOC103855619, LOC103855622, LOC103855624, LOC103855636, LOC103855704, LOC103855707, LOC103855753, LOC103855755, LOC103855763,
LOC103855785, LOC103855789, LOC103855811, LOC103855817, LOC103855818, LOC103855860, LOC103855879, LOC103855880, LOC103855882, LOC103855900, LOC103855936, LOC103855940, LOC103855964, LOC103855984, LOC103856033, LOC103856053, LOC103856063, LOC103856080, LOC103856249, LOC103856268, LOC103856304, LOC103856312, LOC103856349, LOC103856355, LOC103856361,
LOC103856362, LOC103856370, LOC103856378, LOC103856405, LOC103856413, LOC103856429, LOC103856430, LOC103856431, LOC103856434, LOC103856456, LOC103856493, LOC103856497, LOC103856513, LOC103856528, LOC103856545, LOC103856557, LOC103856715, LOC103856717, LOC103856741, LOC103856802, LOC103856835, LOC103856869, LOC103856889, LOC103856894, LOC103856969,
LOC103857012, LOC103857026, LOC103857077, LOC103857182, LOC103857185, LOC103857361, LOC103857373, LOC103857383, LOC103857402, LOC103857406, LOC103857472, LOC103857480, LOC103857483, LOC103857484, LOC103857555, LOC103857556, LOC103857597, LOC103857606, LOC103857607, LOC103857624, LOC103857659, LOC103857670, LOC103857686, LOC103857745, LOC103857775,
LOC103857886, LOC103858048, LOC103858066, LOC103858068, LOC103858084, LOC103858108, LOC103858112, LOC103858114, LOC103858120, LOC103858135, LOC103858136, LOC103858164, LOC103858203, LOC103858246, LOC103858354, LOC103858407, LOC103858415, LOC103858438, LOC103858446, LOC103858479, LOC103858508, LOC103858512, LOC103858550, LOC103858562, LOC103858565,
LOC103858584, LOC103858682, LOC103858691, LOC103858728, LOC103858799, LOC103858840, LOC103858863, LOC103858872, LOC103858885, LOC103858887, LOC103858915, LOC103858978, LOC103858995, LOC103858996, LOC103859011, LOC103859024, LOC103859028, LOC103859035, LOC103859040, LOC103859055, LOC103859060, LOC103859062, LOC103859084, LOC103859086, LOC103859109,
LOC103859125, LOC103859128, LOC103859132, LOC103859195, LOC103859197, LOC103859198, LOC103859254, LOC103859265, LOC103859270, LOC103859287, LOC103859288, LOC103859290, LOC103859302, LOC103859319, LOC103859322, LOC103859327, LOC103859331, LOC103859338, LOC103859388, LOC103859413, LOC103859417, LOC103859554, LOC103859582, LOC103859616, LOC103859623,
LOC103859633, LOC103859653, LOC103859688, LOC103859721, LOC103859748, LOC103859751, LOC103859752, LOC103859759, LOC103859761, LOC103859770, LOC103859799, LOC103859808, LOC103859818, LOC103859844, LOC103859846, LOC103859895, LOC103859987, LOC103860007, LOC103860037, LOC103860041, LOC103860073, LOC103860154, LOC103860157, LOC103860202, LOC103860255,
LOC103860256, LOC103860275, LOC103860306, LOC103860312, LOC103860319, LOC103860359, LOC103860415, LOC103860430, LOC103860443, LOC103860555, LOC103860557, LOC103860558, LOC103860635, LOC103860637, LOC103860733, LOC103860826, LOC103860867, LOC103860907, LOC103860926, LOC103860950, LOC103861040, LOC103861071, LOC103861075, LOC103861077, LOC103861113,
LOC103861160, LOC103861182, LOC103861234, LOC103861245, LOC103861246, LOC103861247, LOC103861282, LOC103861441, LOC103861484, LOC103861499, LOC103861508, LOC103861512, LOC103861535, LOC103861568, LOC103861583, LOC103861600, LOC103861630, LOC103861668, LOC103861671, LOC103861812, LOC103861858, LOC103861891, LOC103861904, LOC103861911, LOC103861951,
LOC103861952, LOC103862009, LOC103862010, LOC103862019, LOC103862024, LOC103862037, LOC103862100, LOC103862101, LOC103862112, LOC103862122, LOC103862123, LOC103862145, LOC103862208, LOC103862233, LOC103862248, LOC103862272, LOC103862302, LOC103862351, LOC103862372, LOC103862411, LOC103862412, LOC103862431, LOC103862481, LOC103862568, LOC103862589,
LOC103862617, LOC103862631, LOC103862642, LOC103862682, LOC103862717, LOC103862719, LOC103862723, LOC103862729, LOC103862749, LOC103862768, LOC103862769, LOC103862852, LOC103862891, LOC103862917, LOC103862927, LOC103862970, LOC103863020, LOC103863063, LOC103863100, LOC103863124, LOC103863131, LOC103863145, LOC103863158, LOC103863245, LOC103863270,
LOC103863315, LOC103863374, LOC103863384, LOC103863405, LOC103863423, LOC103863424, LOC103863425, LOC103863426, LOC103863427, LOC103863428, LOC103863495, LOC103863507, LOC103863591, LOC103863603, LOC103863605, LOC103863613, LOC103863744, LOC103863746, LOC103863781, LOC103863807, LOC103863853, LOC103863868, LOC103863944, LOC103863966, LOC103863997,
LOC103864013, LOC103864015, LOC103864030, LOC103864032, LOC103864088, LOC103864093, LOC103864108, LOC103864110, LOC103864139, LOC103864153, LOC103864154, LOC103864160, LOC103864169, LOC103864199, LOC103864256, LOC103864260, LOC103864263, LOC103864265, LOC103864270, LOC103864291, LOC103864292, LOC103864295, LOC103864325, LOC103864343, LOC103864351,
LOC103864356, LOC103864431, LOC103864465, LOC103864484, LOC103864509, LOC103864559, LOC103864665, LOC103864672, LOC103864688, LOC103864697, LOC103864699, LOC103864713, LOC103864740, LOC103864743, LOC103864770, LOC103864788, LOC103864859, LOC103864952, LOC103865027, LOC103865085, LOC103865090, LOC103865132, LOC103865165, LOC103865226, LOC103865265,
LOC103865269, LOC103865294, LOC103865311, LOC103865327, LOC103865332, LOC103865336, LOC103865340, LOC103865395, LOC103865411, LOC103865428, LOC103865438, LOC103865457, LOC103865481, LOC103865484, LOC103865531, LOC103865552, LOC103865559, LOC103865566, LOC103865588, LOC103865589, LOC103865611, LOC103865632, LOC103865704, LOC103865709, LOC103865722,
LOC103865723, LOC103865728, LOC103865746, LOC103865747, LOC103865774, LOC103865786, LOC103865810, LOC103865826, LOC103865828, LOC103865906, LOC103865907, LOC103865917, LOC103865964, LOC103865990, LOC103865991, LOC103866030, LOC103866088, LOC103866098, LOC103866106, LOC103866111, LOC103866115, LOC103866117, LOC103866118, LOC103866207, LOC103866237,
LOC103866241, LOC103866272, LOC103866274, LOC103866282, LOC103866353, LOC103866360, LOC103866365, LOC103866366, LOC103866388, LOC103866402, LOC103866406, LOC103866410, LOC103866420, LOC103866446, LOC103866460, LOC103866480, LOC103866490, LOC103866495, LOC103866496, LOC103866547, LOC103866559, LOC103866575, LOC103866607, LOC103866617, LOC103866642,
LOC103866643, LOC103866682, LOC103866691, LOC103866713, LOC103866717, LOC103866759, LOC103866772, LOC103866774, LOC103866785, LOC103866828, LOC103866853, LOC103866854, LOC103866875, LOC103866896, LOC103866930, LOC103866931, LOC103866935, LOC103866942, LOC103866943, LOC103866953, LOC103866981, LOC103866990, LOC103867008, LOC103867056, LOC103867058,
LOC103867082, LOC103867083, LOC103867085, LOC103867103, LOC103867135, LOC103867174, LOC103867175, LOC103867182, LOC103867183, LOC103867243, LOC103867269, LOC103867272, LOC103867344, LOC103867358, LOC103867359, LOC103867396, LOC103867402, LOC103867471, LOC103867502, LOC103867521, LOC103867589, LOC103867596, LOC103867618, LOC103867664, LOC103867665,
LOC103867700, LOC103867708, LOC103867710, LOC103867720, LOC103867765, LOC103867816, LOC103867839, LOC103867877, LOC103867968, LOC103868049, LOC103868064, LOC103868098, LOC103868110, LOC103868135, LOC103868237, LOC103868279, LOC103868359, LOC103868377, LOC103868382, LOC103868409, LOC103868500, LOC103868550, LOC103868558, LOC103868617, LOC103868618,
LOC103868622, LOC103868649, LOC103868789, LOC103868816, LOC103868924, LOC103868950, LOC103868951, LOC103869018, LOC103869034, LOC103869045, LOC103869116, LOC103869122, LOC103869123, LOC103869257, LOC103869362, LOC103869367, LOC103869374, LOC103869377, LOC103869412, LOC103869422, LOC103869449, LOC103869454, LOC103869485, LOC103869515, LOC103869531,
LOC103869555, LOC103869566, LOC103869567, LOC103869578, LOC103869601, LOC103869626, LOC103869657, LOC103869658, LOC103869694, LOC103869699, LOC103869718, LOC103869743, LOC103869852, LOC103869868, LOC103869869, LOC103869884, LOC103869907, LOC103869935, LOC103869940, LOC103869955, LOC103869999, LOC103870037, LOC103870102, LOC103870140, LOC103870154,
LOC103870195, LOC103870196, LOC103870207, LOC103870223, LOC103870240, LOC103870244, LOC103870253, LOC103870262, LOC103870274, LOC103870293, LOC103870294, LOC103870297, LOC103870298, LOC103870302, LOC103870304, LOC103870305, LOC103870307, LOC103870388, LOC103870389, LOC103870427, LOC103870456, LOC103870468, LOC103870481, LOC103870485, LOC103870492,
LOC103870493, LOC103870527, LOC103870529, LOC103870533, LOC103870540, LOC103870544, LOC103870581, LOC103870586, LOC103870638, LOC103870666, LOC103870675, LOC103870706, LOC103870742, LOC103870778, LOC103870780, LOC103870808, LOC103870835, LOC103870837, LOC103870842, LOC103870843, LOC103870888, LOC103870895, LOC103870915, LOC103870927, LOC103870940,
LOC103870951, LOC103870970, LOC103870973, LOC103870976, LOC103870986, LOC103870995, LOC103871001, LOC103871011, LOC103871020, LOC103871034, LOC103871069, LOC103871090, LOC103871093, LOC103871109, LOC103871110, LOC103871135, LOC103871138, LOC103871151, LOC103871190, LOC103871261, LOC103871282, LOC103871284, LOC103871347, LOC103871351, LOC103871371,
LOC103871373, LOC103871384, LOC103871385, LOC103871408, LOC103871434, LOC103871453, LOC103871455, LOC103871480, LOC103871526, LOC103871531, LOC103871539, LOC103871554, LOC103871564, LOC103871585, LOC103871590, LOC103871591, LOC103871620, LOC103871621, LOC103871628, LOC103871655, LOC103871721, LOC103871738, LOC103871750, LOC103871761, LOC103871797,
LOC103871799, LOC103871813, LOC103871838, LOC103871882, LOC103871885, LOC103871886, LOC103871897, LOC103871898, LOC103871932, LOC103871963, LOC103871964, LOC103871983, LOC103871991, LOC103871994, LOC103872022, LOC103872024, LOC103872034, LOC103872038, LOC103872046, LOC103872053, LOC103872090, LOC103872208, LOC103872226, LOC103872233, LOC103872306,
LOC103872314, LOC103872315, LOC103872332, LOC103872336, LOC103872338, LOC103872347, LOC103872378, LOC103872390, LOC103872403, LOC103872404, LOC103872422, LOC103872434, LOC103872468, LOC103872473, LOC103872478, LOC103872511, LOC103872548, LOC103872567, LOC103872571, LOC103872591, LOC103872635, LOC103872656, LOC103872709, LOC103872715, LOC103872745,
LOC103872759, LOC103872785, LOC103872804, LOC103872806, LOC103872846, LOC103872855, LOC103872904, LOC103872938, LOC103872950, LOC103873014, LOC103873036, LOC103873038, LOC103873049, LOC103873141, LOC103873170, LOC103873188, LOC103873201, LOC103873205, LOC103873215, LOC103873224, LOC103873281, LOC103873294, LOC103873295, LOC103873310, LOC103873407,
LOC103873416, LOC103873452, LOC103873533, LOC103873555, LOC103873560, LOC103873726, LOC103873727, LOC103873735, LOC103873747, LOC103873754, LOC103873755, LOC103873761, LOC103873797, LOC103873845, LOC103873859, LOC103873861, LOC103873863, LOC103873865, LOC103873879, LOC103873881, LOC103873898, LOC103873937, LOC103873938, LOC103873956, LOC103873957,
LOC103873959, LOC103873976, LOC103873979, LOC103873992, LOC103874059, LOC103874138, LOC103874144, LOC103874147, LOC103874166, LOC103874210, LOC103874225, LOC103874226, LOC103874313, LOC103874351, LOC103874363, LOC103874406, LOC103874455, LOC103874525, LOC103874533, LOC103874564, LOC103874568, LOC103874586, LOC103874628, LOC103874630, LOC103874631,
LOC103874697, LOC103874756, LOC103874757, LOC103874902, LOC103874907, LOC103874909, LOC103874938, LOC103874985, LOC103874988, LOC103874990, LOC103874992, LOC103875031, LOC103875055, LOC103875109, LOC103875164, LOC103875220, LOC103875226, LOC103875247, LOC103875259, LOC103875264, LOC103875265, LOC103875287, LOC103875289, LOC103875346, LOC103875416,
LOC103875430, LOC103875460, TRNAA-CGC, TRNAA-UGC, TRNAE-UUC, TRNAF-GAA, TRNAG-CCC, TRNAI-AAU, TRNAI-UAU, TRNAL-AAG, TRNAL-CAG, TRNAP-UGG, TRNAQ-CUG, TRNAR-ACG, TRNAR-CCU, TRNAR-UCG, TRNAR-UCU, TRNAS-AGA, TRNAS-GCU, TRNAS-UGA, TRNASTOP-CUA, TRNAT-AGU, TRNAY-GUA

Regulon: LOC103860610 targets
Product: ethylene-responsive transcription factor ERF104
